Organism: Sphingorhabdus SMR4y, genome GCF_002218195.1 (Alphaproteobacteria); 11 of 11 orthologous groups of one pathway present.

- MurA, UDP-N-acetylglucosamine enolpyruvyl transferase (COG0766; EC 2.5.1.7): SPHFLASMR4Y_RS12260 (WP_089133800.1, 427 aa)
  phosphoenolpyruvate + UDP-N-acetyl-alpha-D-glucosamine = UDP-N-acetyl-3-O-(1-carboxyvinyl)-alpha-D-glucosamine + phosphate
- MurB, UDP-N-acetylmuramate dehydrogenase (COG0812; 1.3.1.98): SPHFLASMR4Y_RS00440 (WP_186265995.1, 298 aa)
  UDP-N-acetyl-alpha-D-muramate + NADP(+) = UDP-N-acetyl-3-O-(1-carboxyvinyl)-alpha-D-glucosamine + NADPH + H(+)
- MurC, UDP-N-acetylmuramate-alanine ligase (COG0773; EC 6.3.2.8): SPHFLASMR4Y_RS00435 (WP_089131796.1, 468 aa), SPHFLASMR4Y_RS01400 (WP_089131971.1, 465 aa)
  UDP-N-acetyl-alpha-D-muramate + L-alanine + ATP = UDP-N-acetyl-alpha-D-muramoyl-L-alanine + ADP + phosphate + H(+)
- MurD, UDP-N-acetylmuramoylalanine-D-glutamate ligase (COG0771; EC 6.3.2.9): SPHFLASMR4Y_RS00420 (WP_089131793.1, 443 aa)
  UDP-N-acetyl-alpha-D-muramoyl-L-alanine + D-glutamate + ATP = UDP-N-acetyl-alpha-D-muramoyl-L-alanyl-D-glutamate + ADP + phosphate + H(+)
- MurE, UDP-N-acetylmuramyl tripeptide synthase (COG0769; EC 6.3.2.13): SPHFLASMR4Y_RS00405 (WP_089134588.1, 480 aa)
  UDP-N-acetyl-alpha-D-muramoyl-L-alanyl-D-glutamate + meso-2,6-diaminopimelate + ATP = UDP-N-acetyl-alpha-D-muramoyl-L-alanyl-gamma-D-glutamyl-meso-2,6-diaminopimelate + ADP + phosphate + H(+)
- MurF, UDP-N-acetylmuramyl pentapeptide synthase (COG0770; EC 6.3.2.10): SPHFLASMR4Y_RS00410 (WP_089131791.1, 465 aa)
  UDP-N-acetyl-alpha-D-muramoyl-L-alanyl-gamma-D-glutamyl-L-lysine + D-alanyl-D-alanine + ATP = UDP-N-acetyl-alpha-D-muramoyl-L-alanyl-gamma-D-glutamyl-L-lysyl-D-alanyl-D-alanine + ADP + phosphate + H(+)
- Rfe, UDP-N-acetylmuramyl pentapeptide phosphotransferase/UDP-N-acetylglucosamine-1-phosphate transferase (COG0472; EC 2.7.8.13): SPHFLASMR4Y_RS00415 (WP_089131792.1, 356 aa)
  UDP-N-acetyl-alpha-D-muramoyl-L-alanyl-gamma-D-glutamyl-L-lysyl-D-alanyl-D-alanine + di-trans,octa-cis-undecaprenyl phosphate = Mur2Ac(oyl-L-Ala-gamma-D-Glu-L-Lys-D-Ala-D-Ala)-di-trans,octa-cis-undecaprenyl diphosphate + UMP
- MurG, UDP-N-acetylglucosamine:LPS N-acetylglucosamine transferase (COG0707; EC 2.4.1.227): SPHFLASMR4Y_RS00430 (WP_089131795.1, 420 aa)
  Mur2Ac(oyl-L-Ala-gamma-D-Glu-L-Lys-D-Ala-D-Ala)-di-trans,octa-cis-undecaprenyl diphosphate + UDP-N-acetyl-alpha-D-glucosamine = beta-D-GlcNAc-(1->4)-Mur2Ac(oyl-L-Ala-gamma-D-Glu-L-Lys-D-Ala-D-Ala)-di-trans,octa-cis-undecaprenyl diphosphate + UDP + H(+)
- MurI, Glutamate racemase (COG0796; EC 5.1.1.3): SPHFLASMR4Y_RS04085 (WP_089132422.1, 270 aa)
  L-glutamate = D-glutamate
- DdlA, D-alanine-D-alanine ligase (COG1181; EC 6.3.2.4): SPHFLASMR4Y_RS00445 (WP_089131797.1, 310 aa)
  2 D-alanine + ATP = D-alanyl-D-alanine + ADP + phosphate + H(+)
- Alr, Alanine racemase (COG0787; EC 5.1.1.1): SPHFLASMR4Y_RS04000 (WP_089132407.1, 351 aa)
  L-alanine = D-alanine

Pathway or system: Mureine biosynthesis.
